Organism: Zea mays CML103
Source: MaizeGDB_E2P2_CML103 E2P2 pathway table (computationally predicted pathway/genome database)

Reaction steps:
1. UDP-α-D-glucose + dihydrozeatin-9-N-glucoside => H+ + dihydrozeatin-9-N-glucoside-O-glucoside + UDP (EC 2.4.1)
   no enzyme is linked to this step in the database
2. UDP-α-D-glucose + cis-zeatin => cis-zeatin-O-glucoside + H+ + UDP (EC 2.4.1.215)
   enzyme: cis-zeatin O-beta-D-glucosyltransferase, encoded by Zm00021ab047600, Zm00021ab062300, Zm00021ab074660, Zm00021ab074700, Zm00021ab078410, Zm00021ab085870, Zm00021ab087130, Zm00021ab111300, Zm00021ab113590, Zm00021ab113600, Zm00021ab123010, Zm00021ab123020, Zm00021ab123030, Zm00021ab172500, Zm00021ab172560, Zm00021ab241340, Zm00021ab243900, Zm00021ab243910, Zm00021ab243940, Zm00021ab243970, Zm00021ab243980, Zm00021ab244010, Zm00021ab244020, Zm00021ab244030, Zm00021ab244040, Zm00021ab244080, Zm00021ab244090, Zm00021ab283840, Zm00021ab287270, Zm00021ab298610, Zm00021ab373340, Zm00021ab379310, Zm00021ab392300
3. UDP-α-D-glucose + dihydrozeatin => H+ + dihydrozeatin-O-glucoside + UDP (EC 2.4.1)
   no enzyme is linked to this step in the database
4. UDP-α-D-glucose + trans-zeatin => H+ + trans-zeatin-O-glucoside + UDP (EC 2.4.1.203)
   enzyme: trans-zeatin O-beta-D-glucosyltransferase, encoded by Zm00021ab047600, Zm00021ab062300, Zm00021ab113590, Zm00021ab113600, Zm00021ab123010, Zm00021ab123020, Zm00021ab123030, Zm00021ab172500, Zm00021ab172560, Zm00021ab241340, Zm00021ab243900, Zm00021ab243910, Zm00021ab243940, Zm00021ab243970, Zm00021ab243980, Zm00021ab244010, Zm00021ab244020, Zm00021ab244030, Zm00021ab244040, Zm00021ab244080, Zm00021ab244090, Zm00021ab283840, Zm00021ab287270, Zm00021ab379310, Zm00021ab392300

Genes (33): Zm00021ab047600, Zm00021ab062300, Zm00021ab074660, Zm00021ab074700, Zm00021ab078410, Zm00021ab085870, Zm00021ab087130, Zm00021ab111300, Zm00021ab113590, Zm00021ab113600, Zm00021ab123010, Zm00021ab123020, Zm00021ab123030, Zm00021ab172500, Zm00021ab172560, Zm00021ab241340, Zm00021ab243900, Zm00021ab243910, Zm00021ab243940, Zm00021ab243970, Zm00021ab243980, Zm00021ab244010, Zm00021ab244020, Zm00021ab244030, Zm00021ab244040, Zm00021ab244080, Zm00021ab244090, Zm00021ab283840, Zm00021ab287270, Zm00021ab298610, Zm00021ab373340, Zm00021ab379310, Zm00021ab392300

This is the pathway cytokinin-O-glucosides biosynthesis

Identifier: PWY-2902
Pathway class: Cytokinin Biosynthesis; Metabolic Clusters
Linked pathways: dihydrozeatin-9-N-glucoside -> cytokinins 9-N-glucoside biosynthesis; trans-zeatin -> trans-zeatin biosynthesis; cis-zeatin -> cis-zeatin biosynthesis
Evidence in the reference record: experimental
References: PMID 15342621

Summary (from the reference record of this pathway):
Glucosylation of cytokinins is a well recognized modification that is thought to play an important role in hormonal homeostasis. Several types of cytokinins conjugation exist which render cytokinins inactive: O-xylosylation, O-glucosylation, and N-glucosylation. Zeatin-O-glucoside occurs in all plants examined and is thought to be important in transport, storage, and protection against zeatin oxidases [PMID 4214594]. These suggested role are supported by the findings that O-glucosylation is reversible (these conjugates can be converted back into active cytokinins by β-glucosidases [PMID 8235622]), and the O-glucosides are resistant to cleavage of the N6-side chain by cytokinin oxidases [PMID 12721786]. To date a number of genes encoding UDP-O-glucosyltransferases have been characterized in several plants. The genetic manipulation leading to controlled expression of those enzymes should allow a more precise assessment of the function of O-glucosylated cytokinins in regulating growth and development [PMID 9874810].
